# Selenocompound metabolism - Tropicibacter oceani
KEGG pathway try00450
Organism: Tropicibacter oceani (Prokaryotes > Bacteria > Alphaproteobacteria > Tropicibacter)
Derived from the reference map by orthology, which does not show that the pathway is active here.
Class: Metabolism > Metabolism of other amino acids

Reactions
- L-Selenocysteine => L-Alanine + Hydrogen selenide. L-Selenocysteine + Reduced acceptor <=> Hydrogen selenide + L-Alanine + Acceptor (R03599, EC 4.4.1.16). Catalysed by cysteine desulfurase / selenocysteine lyase: QF118_14845.
- Selenate => Adenylyl selenate. ATP + Selenate <=> Diphosphate + Adenylyl selenate (R04929, EC 2.7.7.4). Catalysed by sulfate adenylyltransferase: QF118_01460.
- L-Selenocysteine => L-Selenocystathionine. O-Phosphorylhomoserine + L-Selenocysteine <=> L-Selenocystathionine + Orthophosphate (R04944, EC 2.5.1.48). Catalysed by cystathionine gamma-synthase: QF118_13145.
- L-Selenocystathionine => Selenohomocysteine. L-Selenocystathionine + H2O <=> Selenohomocysteine + Ammonia + Pyruvate (R04941, EC 4.4.1.13). Catalysed by cysteine-S-conjugate beta-lyase: QF118_05250.
- Selenohomocysteine => L-Selenomethionine. Selenohomocysteine + 5-Methyltetrahydropteroyltri-L-glutamate <=> L-Selenomethionine + Tetrahydropteroyltri-L-glutamate (R09365, EC 2.1.1.13, 2.1.1.14). Catalysed by 5-methyltetrahydrofolate--homocysteine methyltransferase: QF118_13520, bmt (QF118_14550); 5-methyltetrahydropteroyltriglutamate--homocysteine methyltransferase: QF118_16220.
- L-Selenomethionine => Selenomethionyl-tRNA(Met). ATP + L-Selenomethionine + tRNA(Met) <=> AMP + Diphosphate + Selenomethionyl-tRNA(Met) (R04773, EC 6.1.1.10). Catalysed by methionyl-tRNA synthetase: metG (QF118_04845).
- L-Selenocysteine => L-Selenocystathionine. O-Succinyl-L-homoserine + L-Selenocysteine <=> L-Selenocystathionine + Succinate (R04946, EC 2.5.1.48). Catalysed by cystathionine gamma-synthase: QF118_13145.
- Selenite => Hydrogen selenide. Hydrogen selenide + 3 NADP+ + 3 H2O <=> Selenite + 3 NADPH + 5 H+ (R03596, EC 1.8.1.9). Catalysed by thioredoxin reductase (NADPH): trxB (QF118_01450).
- Methylselenic acid => Methaneselenol. 2 NADPH + 2 H+ + Methylselenic acid <=> 2 NADP+ + 2 H2O + Methaneselenol (R09372, EC 1.8.1.9). Catalysed by thioredoxin reductase (NADPH): trxB.
